Organism: Thermogemmatispora aurantia. Proteins placed by automatic annotation (unreviewed entries).

Sub-pathway: FMN from riboflavin (ATP route)
Step 1 of 1: riboflavin kinase (EC 2.7.1.26); FAD synthase (EC 2.7.7.2). Genes: KTAU_18530 (A0A5J4KAP4)
  riboflavin + ATP = FMN + ADP + H(+) [RHEA:14357]
  FMN + ATP + H(+) = FAD + diphosphate [RHEA:17237]

Pathway: FMN biosynthesis (cofactor biosynthesis) in Thermogemmatispora aurantia.
